L-proline biosynthesis in Merismopedia glauca CCAP 1448/3

Class: Amino-acid biosynthesis. Proteins placed by automatic annotation (unreviewed entries).

Sub-pathway: L-glutamate 5-semialdehyde from L-glutamate
Step 1 of 2: glutamate 5-kinase (EC 2.7.2.11). Genes: proB (C7B64_23990, A0A2T1BWQ4)
  L-glutamate + ATP = L-glutamyl 5-phosphate + ADP [RHEA:14877]
Step 2 of 2: glutamate-5-semialdehyde dehydrogenase (EC 1.2.1.41). Genes: proA (C7B64_18355, A0A2T1BZJ2), proA (C7B64_12540, A0A2T1C2S0)
  L-glutamate 5-semialdehyde + phosphate + NADP(+) = L-glutamyl 5-phosphate + NADPH + H(+) [RHEA:19541]

Sub-pathway: L-proline from L-glutamate 5-semialdehyde
Step 1 of 1: pyrroline-5-carboxylate reductase (EC 1.5.1.2). Genes: proC (C7B64_22490, A0A2T1BX96)
  L-proline + NADP(+) = (S)-1-pyrroline-5-carboxylate + NADPH + 2 H(+) [RHEA:14109]
  L-proline + NAD(+) = (S)-1-pyrroline-5-carboxylate + NADH + 2 H(+) [RHEA:14105]
